A KEGG organism pathway
Organism: Mustela putorius furo (domestic ferret) (Eukaryotes > Animals > Mammals > Carnivora)
Derived from the reference map by orthology, which does not show that the pathway is active here.

## Interactions and regulation (reference wiring, genes placed by orthology)
  NGF activates NTRK1 and NGFR by binding.
  NTRK1 activates KIDINS220, SH2B2, SH2B1/SH2B3, SHC1 group (SHC1, SHC2, SHC3, SHC4) and IRS1 by phosphorylation.
  NTRK1 activates FRS2 and PLCG1/PLCG2.
  NTRK1 binds GRB2, ABL1 and MATK.
  FRS2 binds CRKL/CRK.
  CRKL/CRK binds RAPGEF1.
  RAPGEF1 activates RAP1A/RAP1B.
  RAP1A/RAP1B activates BRAF.
  BRAF activates MAP2K1/MAP2K2.
  MAP2K1/MAP2K2 activates MAPK1/MAPK3 by phosphorylation.
  MAPK1/MAPK3 activates RPS6KA3 group (RPS6KA3, RPS6KA1, RPS6KA2, RPS6KA6) and RPS6KA5 by phosphorylation.
  MAPK1/MAPK3 inhibits HRAS/KRAS/NRAS by phosphorylation.
  HRAS/KRAS/NRAS activates RAF1/BRAF and PIK3R2 group (PIK3R2, PIK3R3, PIK3R1, PIK3CD, PIK3CB, PIK3CA).
  HRAS/KRAS/NRAS indirectly activates MAP3K3.
  HRAS/KRAS/NRAS indirectly activates MAPK14 group (MAPK14, MAPK13, MAPK12, MAPK11) by phosphorylation.
  MAP3K3 activates MAP2K5 by phosphorylation.
  MAP2K5 activates MAPK7 by phosphorylation.
  MAPK7 activates RPS6KA3 group by phosphorylation.
  RPS6KA3 group activates ATF4/101694124 [ATF4] by phosphorylation.
  RPS6KA3 group inhibits HRAS/KRAS/NRAS by phosphorylation.
  ATF4/101694124 [ATF4] induces expression of BCL2.
  RAF1/BRAF activates MAP2K1/MAP2K2 by phosphorylation.
  MAPK14 group activates MAPKAPK2 by phosphorylation.
  MAPKAPK2 activates ATF4/101694124 [ATF4].
  PIK3R2 group activates AKT1/AKT3/AKT2 and PDPK1 via Phosphatidylinositol-3,4,5-trisphosphate.
  PDPK1 activates AKT1/AKT3/AKT2.
  AKT1/AKT3/AKT2 indirectly phosphorylates NFKBIB/NFKBIA/NFKBIE.
  AKT1/AKT3/AKT2 inhibits FOXO3, BAD and GSK3B by phosphorylation.
  FOXO3 induces expression of FASLG.
  NFKBIB/NFKBIA/NFKBIE dissociates from NFKB1/RELA.
  RPS6KA5 activates ATF4/101694124 [ATF4] by phosphorylation.
  KIDINS220 binds CRKL/CRK.
  SH2B1/SH2B3 binds GRB2.
  GRB2 binds SOS2/SOS1 and PTPN11/101688002 [PTPN11].
  PTPN11/101688002 [PTPN11] binds PIK3R2 group.
  SOS2/SOS1 activates HRAS/KRAS/NRAS.
  SH2B2 binds GRB2.
  IRS1 activates PIK3R2 group.
  SHC1 group binds GAB1 and GRB2.
  GAB1 binds PIK3R2 group.
  PLCG1/PLCG2 activates PRKCD via Diacylglycerol.
  PLCG1/PLCG2 activates CALM3 group (CALM3, CALML4, CALM2, CALML6, CALM1, 101681170 [CALM], 101681446 [CALM]) via Calcium cation.
  CALM3 group activates CAMK2D group (CAMK2D, CAMK2G, CAMK2A, CAMK2B, CAMK4).
  CAMK2D group indirectly activates ATF4/101694124 [ATF4].
  PRKCD activates MAP2K1/MAP2K2.
  NGFR binds ARHGDIG/ARHGDIA/ARHGDIB, PRDM4, MAGED1, TRAF6, ZNF274, RIPK2, IRAK1 group (IRAK1, IRAK2, IRAK3, IRAK4) and SORT1.
  NGFR inhibits RHOA.
  NGFR activates CDC42, RAC1 and BEX3.
  NGFR inhibits PIK3R2 group via N-Acylsphingosine.
  ARHGDIG/ARHGDIA/ARHGDIB activates RHOA.
  TRAF6 ubiquitinates ZNF274.
  TRAF6 activates MAPK8/MAPK9/MAPK10.
  MAPK8/MAPK9/MAPK10 activates JUN and TP53.
  TP53 activates BAX.
  BEX3 binds YWHAE.
  RAC1 activates MAP3K1 and MAP3K5.
  MAP3K5 activates MAP2K7.
  MAP2K7 activates MAPK8/MAPK9/MAPK10.
  MAP3K1 activates MAP2K7.
  CDC42 activates MAP3K1 and MAP3K5.
  BDNF activates NTRK2 and NGFR by binding.
  NTRK2 activates SH2B2, SH2B1/SH2B3, SHC1 group and IRS1 by phosphorylation.
  NTRK2 binds GRB2, ABL1 and MATK.
  NTRK2 activates PLCG1/PLCG2.
  NTF4 activates NTRK2 and NGFR by binding.
  NTF3 activates NTRK1, NTRK2, NTRK3 and NGFR by binding.
  NTRK3 activates SH2B2, SH2B1/SH2B3, SHC1 group and IRS1 by phosphorylation.
  NTRK3 binds GRB2, ABL1 and MATK.
  NTRK3 activates PLCG1/PLCG2.
  TP73 inhibits TP53.
  The complex of IRAK1 group + TRAF6 indirectly activates IKBKB.
  IKBKB phosphorylates NFKBIB/NFKBIA/NFKBIE.

## Genes
  PIK3CD (101676567): phosphatidylinositol 4,5-bisphosphate 3-kinase catalytic subunit delta isoform isoform X1 [K00922; EC 2.7.1.153]
  PIK3CB (101681650): phosphatidylinositol 4,5-bisphosphate 3-kinase catalytic subunit beta isoform isoform X1 [K00922; EC 2.7.1.153]
  PIK3CA (101684443): phosphatidylinositol 4,5-bisphosphate 3-kinase catalytic subunit alpha isoform [K00922; EC 2.7.1.153]
  PLCG1 (101685356): 1-phosphatidylinositol 4,5-bisphosphate phosphodiesterase gamma-1 isoform X1 [K01116; EC 3.1.4.11]
  BAD (101686427): bcl2-associated agonist of cell death [K02158]
  BAX (101686802): apoptosis regulator BAX isoform X1 [K02159]
  BCL2 (101681308): apoptosis regulator Bcl-2 [K02161]
  CALM3 (101674862): calmodulin [K02183]
  CALML4 (101674924): LOW QUALITY PROTEIN: calmodulin-like protein 4 [K02183]
  101681170: calmodulin-like [K02183]
  101681446: calmodulin-like protein 3 [K02183]
  CALM2 (101683659): calmodulin [K02183]
  CALML6 (101688912): calmodulin-like protein 6 isoform X1 [K02183]
  CALM1 (101691254): calmodulin [K02183]
  NFKB1 (101680542): nuclear factor NF-kappa-B p105 subunit isoform X1 [K02580]
  NFKBIB (101679960): NF-kappa-B inhibitor beta isoform X1 [K02581]
  NGF (101694006): beta-nerve growth factor [K02582]
  NGFR (101680416): tumor necrosis factor receptor superfamily member 16 [K02583]
  PIK3R2 (101680399): phosphatidylinositol 3-kinase regulatory subunit beta [K02649]
  PIK3R3 (101683594): phosphoinositide-3-kinase regulatory subunit alpha/beta/delta [K02649]
  PIK3R1 (101683710): phosphatidylinositol 3-kinase regulatory subunit alpha isoform X1 [K02649]
  HRAS (101681355): GTPase HRas isoform X1 [K02833]
  GSK3B (101692999): glycogen synthase kinase-3 beta isoform X1 [K03083; EC 2.7.11.26]
  SOS2 (101675757): son of sevenless homolog 2 isoform X1 [K03099]
  SOS1 (101681860): son of sevenless homolog 1 isoform X1 [K03099]
  TRAF6 (101691506): TNF receptor-associated factor 6 [K03175; EC 2.3.2.27]
  NTRK1 (101684239): high affinity nerve growth factor receptor [K03176; EC 2.7.10.1]
  RAP1A (101684587): ras-related protein Rap-1A [K04353]
  BDNF (101687038): LOW QUALITY PROTEIN: brain-derived neurotrophic factor [K04355]
  NTF3 (101677715): neurotrophin-3 isoform X1 [K04356]
  NTRK2 (101674211): BDNF/NT-3 growth factors receptor isoform X1 [K04360; EC 2.7.10.1]
  GRB2 (101685370): growth factor receptor-bound protein 2 [K04364]
  BRAF (101671970): serine/threonine-protein kinase B-raf isoform X1 [K04365; EC 2.7.11.1]
  RAF1 (101690482): RAF proto-oncogene serine/threonine-protein kinase isoform X1 [K04366; EC 2.7.11.1]
  MAP2K1 (101680975): dual specificity mitogen-activated protein kinase kinase 1 isoform X1 [K04368; EC 2.7.12.2]
  MAP2K2 (101678743): dual specificity mitogen-activated protein kinase kinase 2 [K04369; EC 2.7.12.2]
  MAPK1 (101671073): mitogen-activated protein kinase 1 [K04371; EC 2.7.11.24]
  MAPK3 (101679748): mitogen-activated protein kinase 3 [K04371; EC 2.7.11.24]
  RPS6KA3 (101672254): ribosomal protein S6 kinase alpha-3 [K04373; EC 2.7.11.1]
  RPS6KA1 (101676547): ribosomal protein S6 kinase alpha-1 isoform X1 [K04373; EC 2.7.11.1]
  RPS6KA2 (101684002): ribosomal protein S6 kinase alpha-2 isoform X1 [K04373; EC 2.7.11.1]
  RPS6KA6 (101687419): ribosomal protein S6 kinase alpha-6 isoform X2 [K04373; EC 2.7.11.1]
  ATF4 (101680524): cyclic AMP-dependent transcription factor ATF-4 [K04374]
  101694124: cyclic AMP-dependent transcription factor ATF-4 [K04374]
  FASLG (101687517): tumor necrosis factor ligand superfamily member 6 [K04389]
  RAC1 (101693834): ras-related C3 botulinum toxin substrate 1 isoform X1 [K04392]
  CDC42 (101687739): cell division control protein 42 homolog isoform X1 [K04393]
  MAP3K1 (101689561): mitogen-activated protein kinase kinase kinase 1 [K04416; EC 2.7.11.25]
  MAP3K3 (101674882): mitogen-activated protein kinase kinase kinase 3 isoform X1 [K04421; EC 2.7.11.25]
  MAP3K5 (101686402): mitogen-activated protein kinase kinase kinase 5 [K04426; EC 2.7.11.25]
  MAP2K7 (101690814): dual specificity mitogen-activated protein kinase kinase 7 [K04431; EC 2.7.12.2]
  CRKL (101678913): crk-like protein [K04438]
  CRK (101683736): adapter molecule crk isoform X1 [K04438]
  MAPK8 (101672072): mitogen-activated protein kinase 8 isoform X1 [K04440; EC 2.7.11.24]
  MAPK9 (101676423): mitogen-activated protein kinase 9 isoform X1 [K04440; EC 2.7.11.24]
  MAPK10 (101681349): mitogen-activated protein kinase 10 isoform X1 [K04440; EC 2.7.11.24]
  MAPK14 (101684009): mitogen-activated protein kinase 14 isoform X1 [K04441; EC 2.7.11.24]
  MAPK13 (101684873): mitogen-activated protein kinase 13 isoform X1 [K04441; EC 2.7.11.24]
  MAPK12 (101686271): mitogen-activated protein kinase 12 [K04441; EC 2.7.11.24]
  MAPK11 (101692143): mitogen-activated protein kinase 11 isoform X1 [K04441; EC 2.7.11.24]
  MAPKAPK2 (101672433): MAP kinase-activated protein kinase 2 [K04443; EC 2.7.11.1]
  RPS6KA5 (101690295): ribosomal protein S6 kinase alpha-5 isoform X1 [K04445; EC 2.7.11.1]
  JUN (101680348): transcription factor AP-1 [K04448]
  TP53 (101677794): cellular tumor antigen p53 [K04451]
  AKT1 (101676895): RAC-alpha serine/threonine-protein kinase [K04456; EC 2.7.11.1]
  AKT3 (101679776): RAC-gamma serine/threonine-protein kinase isoform X1 [K04456; EC 2.7.11.1]
  AKT2 (101687324): RAC-beta serine/threonine-protein kinase isoform X1 [K04456; EC 2.7.11.1]
  MAP2K5 (101676119): dual specificity mitogen-activated protein kinase kinase 5 isoform X3 [K04463; EC 2.7.12.2]
  MAPK7 (101676890): mitogen-activated protein kinase 7 [K04464; EC 2.7.11.24]
  PSEN1 (101692341): presenilin-1 isoform X1 [K04505; EC 3.4.23.-]
  RHOA (101679891): transforming protein RhoA [K04513]
  CAMK2D (101670702): calcium/calmodulin-dependent protein kinase type II subunit delta isoform X1 [K04515; EC 2.7.11.17]
  CAMK2G (101681123): calcium/calmodulin-dependent protein kinase type II subunit gamma isoform X1 [K04515; EC 2.7.11.17]
  CAMK2A (101682911): calcium/calmodulin-dependent protein kinase type II subunit alpha isoform X1 [K04515; EC 2.7.11.17]
  CAMK2B (101684734): calcium/calmodulin-dependent protein kinase type II subunit beta isoform X2 [K04515; EC 2.7.11.17]
  PSEN2 (101693386): presenilin-2 isoform X7 [K04522; EC 3.4.23.-]
  IRAK1 (101673776): interleukin-1 receptor-associated kinase 1 isoform X1 [K04730; EC 2.7.11.1]
  IRAK2 (101680607): interleukin-1 receptor-associated kinase-like 2 [K04731; EC 2.7.11.1]
  IRAK3 (101672013): interleukin-1 receptor-associated kinase 3 isoform X1 [K04732; EC 2.7.11.1]
  IRAK4 (101670774): interleukin-1 receptor-associated kinase 4 [K04733; EC 2.7.11.1]
  NFKBIA (101693829): NF-kappa-B inhibitor alpha [K04734]
  RELA (101680239): transcription factor p65 [K04735]
  NTRK3 (101676243): NT-3 growth factor receptor [K05101; EC 2.7.10.1]
  PLCG2 (101670617): 1-phosphatidylinositol 4,5-bisphosphate phosphodiesterase gamma-2 [K05859; EC 3.1.4.11]
  CAMK4 (101677801): calcium/calmodulin-dependent protein kinase type IV [K05869; EC 2.7.11.17]
  NFKBIE (101684737): NF-kappa-B inhibitor epsilon [K05872]
  PRKCD (101675130): protein kinase C delta type [K06068; EC 2.7.11.13]
  PDPK1 (101687213): 3-phosphoinositide-dependent protein kinase 1 [K06276; EC 2.7.11.1]
  RAPGEF1 (101682299): rap guanine nucleotide exchange factor 1 isoform X1 [K06277]
  SHC1 (101680880): SHC-transforming protein 1 isoform X1 [K06279]
  ABL1 (101689921): tyrosine-protein kinase ABL1 [K06619; EC 2.7.10.2]
  YWHAE (101684776): 14-3-3 protein epsilon isoform X1 [K06630]
  SH2B2 (101680301): SH2B adapter protein 2 [K07193]
  IKBKB (101686932): inhibitor of nuclear factor kappa-B kinase subunit beta isoform X1 [K07209; EC 2.7.11.10]
  PTPN11 (101678858): tyrosine-protein phosphatase non-receptor type 11 isoform X1 [K07293; EC 3.1.3.48]
  101688002: tyrosine-protein phosphatase non-receptor type 11 isoform X1 [K07293; EC 3.1.3.48]
  KRAS (101681333): GTPase KRas isoform X3 [K07827]
  NRAS (101683038): GTPase NRas [K07828]
  RAP1B (101691404): ras-related protein Rap-1b [K07836]
  RIPK2 (101685462): receptor-interacting serine\/threonine-protein kinase 2 [K08846; EC 2.7.11.1]
  MATK (101682557): megakaryocyte-associated tyrosine-protein kinase [K08888; EC 2.7.10.2]
  FOXO3 (101684130): forkhead box protein O3 [K09408]
  GAB1 (101682367): GRB2-associated-binding protein 1 isoform X1 [K09593]
  TP73 (101679933): tumor protein p73 [K10148]
  SORT1 (101687956): sortilin [K12388]
  NTF4 (101684763): neurotrophin-4 [K12457]
  ZNF274 (101693313): zinc finger protein 274 [K12458]
  SH2B1 (101689020): SH2B adaptor protein 1/3 [K12459]
  SH2B3 (101691314): SH2B adaptor protein 1/3 [K12459]
  KIDINS220 (101673347): ankyrin repeat-rich membrane spanning protein [K12460]
  FRS2 (101688176): fibroblast growth factor receptor substrate 2 [K12461]
  ARHGDIG (101671718): Rho GDP-dissociation inhibitor [K12462]
  ARHGDIA (101675485): Rho GDP-dissociation inhibitor [K12462]
  ARHGDIB (101677764): Rho GDP-dissociation inhibitor [K12462]
  PRDM4 (101675457): PR domain zinc finger protein 4 [K12463; EC 2.1.1.-]
  MAGED1 (101692367): melanoma-associated antigen D1 [K12464]
  BEX3 (101684450): protein BEX3 [K12465]
  IRS1 (101684695): insulin receptor substrate 1 [K16172]
  SHC2 (101692343): SHC-transforming protein 2 isoform X1 [K17447]
  SHC3 (101676109): SHC-transforming protein 3 isoform X2 [K17448]
  SHC4 (101689202): SHC-transforming protein 4 [K17449]

The pathway described above: Neurotrophin signaling pathway - Mustela putorius furo (domestic ferret)
KEGG pathway mpuf04722
Class: Organismal Systems > Nervous system

Neurotrophins are a family of trophic factors involved in differentiation and survival of neural cells. The neurotrophin family consists of nerve growth factor (NGF), brain derived neurotrophic factor (BDNF), neurotrophin 3 (NT-3), and neurotrophin 4 (NT-4). Neurotrophins exert their functions through engagement of Trk tyrosine kinase receptors or p75 neurotrophin receptor (p75NTR). Neurotrophin/Trk signaling is regulated by connecting a variety of intracellular signaling cascades, which include MAPK pathway, PI-3 kinase pathway, and PLC pathway, transmitting positive signals like enhanced survival and growth. On the other hand, p75NTR transmits both positive and nagative signals. These signals play an important role for neural development and additional higher-order activities such as learning and memory.
